Murein Recycling in Tatlockia micdadei ATCC 33218
Subsystem of EMBL GEMs Tatlockia micdadei ATCC 33218, a genome-scale metabolic model of Tatlockia micdadei ATCC 33218. It holds 22 reactions and 17 genes.
The model file names no subsystems; reactions are grouped by the subsystem or pathway that their identifiers have in BiGG, VMH, KEGG or MetaCyc, so a group may be only a fragment of its pathway.

reaction | equation | compartment | EC | gene rule | PMID
Murein D,D-endopeptidase (murein5px4p) (periplasm) | H2O + Two disacharide linked murein units, pentapeptide crosslinked tetrapeptide (A2pm->D-ala) (middle of chain) => Two linked disacharide pentapeptide and tetrapeptide murein units (uncrosslinked, middle of chain) | periplasm | - | WP_045098253.1 or WP_082050744.1 | -
Murein D,D-endopeptidase (murein4px4px4p) (periplasm) | H2O + Three disacharide linked murein units (tetrapeptide crosslinked tetrapeptide (A2pm->D-ala) & tetrapeptide corsslinked tetrapeptide (A2pm->D-ala)) (middle of chain) => Three disacharide linked murein units (tetrapeptide crosslinked tetrapeptide (A2pm->D-ala), one uncrosslinked tetrapaptide) (middle of chain) | periplasm | - | WP_045098253.1 or WP_082050744.1 | -
Murein lytic transglycosylase (murein4px4p4p) (periplasm) | Three disacharide linked murein units (tetrapeptide crosslinked tetrapeptide (A2pm->D-ala), one uncrosslinked tetrapaptide) (middle of chain) => N-Acetyl-D-glucosamine(anhydrous)N-Acetylmuramyl-tetrapeptide + Two disacharide linked murein units, tetrapeptide corsslinked tetrapeptide (A2pm->D-ala) (middle of chain) | periplasm | - | WP_045099052.1 or WP_045099449.1 or WP_045099677.1 or WP_045099818.1 | -
N-Acetyl-D-glucosamine(anhydrous)N-Acetylmuramyl-tetrapeptide amidase (periplasm) | N-Acetyl-D-glucosamine(anhydrous)N-Acetylmuramyl-tetrapeptide + H2O => L-alanine-D-glutamate-meso-2,6-diaminoheptanedioate-D-alanine + N-Acetyl-D-glucosamine(anhydrous)N-Acetylmuramic acid | periplasm | - | WP_045100185.1 | -
Tetrapeptide L,D-carboxypeptidase (periplasm) | L-alanine-D-glutamate-meso-2,6-diaminoheptanedioate-D-alanine + H2O => L-alanine-D-glutamate-meso-2,6-diaminoheptanedioate + D-Alanine | periplasm | - | - | -
Tripeptide (LalaDgluMdap) transport via ABC system (periplasm) | ATP [cytosol] + H2O [cytosol] + L-alanine-D-glutamate-meso-2,6-diaminoheptanedioate [periplasm] => L-alanine-D-glutamate-meso-2,6-diaminoheptanedioate [cytosol] + ADP [cytosol] + H+ [cytosol] + Phosphate [cytosol] | several | - | - | -
UDP-N-acetylmuramate:L-alanyl-gamma-D-glutamyl-meso-diaminopimelate ligase | L-alanine-D-glutamate-meso-2,6-diaminoheptanedioate + ATP + UDP-N-acetylmuramate => ADP + H+ + Phosphate + UDP-N-acetylmuramoyl-L-alanyl-D-gamma-glutamyl-meso-2,6-diaminopimelate | cytosol | - | WP_045098863.1 | -
GlcNAc-anhMurNAc tetrapeptide transport in via proton symport (periplasm) | N-Acetyl-D-glucosamine(anhydrous)N-Acetylmuramyl-tetrapeptide [periplasm] + H+ [periplasm] => N-Acetyl-D-glucosamine(anhydrous)N-Acetylmuramyl-tetrapeptide [cytosol] + H+ [cytosol] | several | - | WP_045100694.1 | -
N-Acetyl-D-glucosamine(anhydrous)N-Acetylmuramyl-tetrapeptide beta -1,4-N-acetylglucosaminidase | N-Acetyl-D-glucosamine(anhydrous)N-Acetylmuramyl-tetrapeptide + H2O => N-Acetyl-D-glucosamine + 1,6-anhydrous-N-Acetylmuramyl-tetrapeptide | cytosol | - | - | -
N-acetylglucosamine kinase | N-Acetyl-D-glucosamine + ATP => N-Acetyl-D-glucosamine 6-phosphate + ADP + H+ | cytosol | 2.7.1.59 | - | -
Anhydrous-N-Acetylmuramyl-tetrapeptide amidase | 1,6-anhydrous-N-Acetylmuramyl-tetrapeptide + H2O => L-alanine-D-glutamate-meso-2,6-diaminoheptanedioate-D-alanine + 1,6-anhydrous-N-Acetylmuramate | cytosol | - | - | -
Tetrapeptide L,D-carboxypeptidase | L-alanine-D-glutamate-meso-2,6-diaminoheptanedioate-D-alanine + H2O => L-alanine-D-glutamate-meso-2,6-diaminoheptanedioate + D-Alanine | cytosol | - | - | -
1,6-anhydrous-N-Acetylmuramate kinase | 1,6-anhydrous-N-Acetylmuramate + ATP + H2O => N-acetylmuramate 6-phosphate + ADP + H+ | cytosol | - | WP_045099328.1 | -
Murein D,D-endopeptidase (murein4px4p) (periplasm) | H2O + Two disacharide linked murein units, tetrapeptide corsslinked tetrapeptide (A2pm->D-ala) (middle of chain) => Two linked disacharide tetrapeptide murein units (uncrosslinked, middle of chain) | periplasm | - | WP_045098253.1 or WP_082050744.1 | -
Murein lytic transglycosylase (murein4p4p) (periplasm) | Two linked disacharide tetrapeptide murein units (uncrosslinked, middle of chain) => 2 N-Acetyl-D-glucosamine(anhydrous)N-Acetylmuramyl-tetrapeptide | periplasm | - | WP_045099052.1 or WP_045099449.1 or WP_045099677.1 or WP_045099818.1 | -
Murein L,D-endopeptidase (murein5px3p) (periplasm) | H2O + Two disacharide linked murein units, pentapeptide corsslinked tripeptide (A2pm->A2pm) (middle of chain) => Two linked disacharide pentapeptide and tripeptide murein units (uncrosslinked, middle of chain) | periplasm | - | WP_045098295.1 or WP_045098616.1 or WP_045098867.1 or WP_045099040.1 or WP_045100156.1 or WP_052679507.1 or WP_082050751.1 | -
Murein lytic transglycosylase (murein4p3p) (periplasm) | Two linked disacharide tetrapeptide and tripeptide murein units (uncrosslinked, middle of chain) => N-Acetyl-D-glucosamine(anhydrous)N-Acetylmuramyl-tripeptide + N-Acetyl-D-glucosamine(anhydrous)N-Acetylmuramyl-tetrapeptide | periplasm | - | WP_045099052.1 or WP_045099449.1 or WP_045099677.1 or WP_045099818.1 | -
N-Acetyl-D-glucosamine(anhydrous)N-Acetylmuramyl-tripeptide amidase (periplasm) | N-Acetyl-D-glucosamine(anhydrous)N-Acetylmuramyl-tripeptide + H2O => L-alanine-D-glutamate-meso-2,6-diaminoheptanedioate + N-Acetyl-D-glucosamine(anhydrous)N-Acetylmuramic acid | periplasm | - | WP_045100185.1 | -
GlcNAc-anhMurNAc tripeptide transport in via proton symport (periplasm) | N-Acetyl-D-glucosamine(anhydrous)N-Acetylmuramyl-tripeptide [periplasm] + H+ [periplasm] => N-Acetyl-D-glucosamine(anhydrous)N-Acetylmuramyl-tripeptide [cytosol] + H+ [cytosol] | several | - | WP_045100694.1 | -
N-Acetyl-D-glucosamine(anhydrous)N-Acetylmuramyl-tripeptide beta -1,4-N-acetylglucosaminidase | N-Acetyl-D-glucosamine(anhydrous)N-Acetylmuramyl-tripeptide + H2O => N-Acetyl-D-glucosamine + 1,6-anhydrous-N-Acetylmuramyl-tripeptide | cytosol | - | - | -
Anhydrous-N-Acetylmuramyl-tripeptide amidase | 1,6-anhydrous-N-Acetylmuramyl-tripeptide + H2O => L-alanine-D-glutamate-meso-2,6-diaminoheptanedioate + 1,6-anhydrous-N-Acetylmuramate | cytosol | - | - | -
Murein lytic transglycosylase (murein3p3p) (periplasm) | Two linked disacharide tripeptide murein units (uncrosslinked, middle of chain) => 2 N-Acetyl-D-glucosamine(anhydrous)N-Acetylmuramyl-tripeptide | periplasm | - | WP_045099052.1 or WP_045099449.1 or WP_045099677.1 or WP_045099818.1 | -

Genes: WP_045100185.1, WP_045100694.1, WP_045099328.1, WP_045098253.1, WP_082050744.1, WP_045098295.1, WP_045098616.1, WP_045098867.1, WP_045099040.1, WP_045100156.1, WP_052679507.1, WP_082050751.1, WP_045099052.1, WP_045099449.1, WP_045099677.1, WP_045099818.1, WP_045098863.1